DTDP-L-rhamnose biosynthesis in Paraburkholderia ginsengisoli

Class: Carbohydrate biosynthesis. Proteins placed by automatic annotation (unreviewed entries).

Member: dTDP-4-dehydrorhamnose 3,5-epimerase (EC 5.1.3.13). Genes: rfbC (I6I06_08515, A0A7T4T7G2), rfbC (I6I06_06205, A0A7T4T9K2)
  dTDP-4-dehydro-6-deoxy-alpha-D-glucose = dTDP-4-dehydro-beta-L-rhamnose [RHEA:16969]
Member: dTDP-4-dehydrorhamnose reductase (EC 1.1.1.133). Genes: I6I06_06555 (A0A7T4N4I6), rfbD (I6I06_08510, A0A7T4T723)
  dTDP-beta-L-rhamnose + NADP(+) = dTDP-4-dehydro-beta-L-rhamnose + NADPH + H(+) [RHEA:21796]
